Cobalamine/B12 biosynthesis in Actinopolymorpha singaporensis DSM 22024

Genome GCF_900104745.1 (Actinomycetota); 8 of 24 orthologous groups present.

- CysG, Uroporphyrinogen-III C-methyltransferase (COG0007; EC 2.1.1.107): BLU27_RS10330 (WP_092652756.1, 535 aa), BLU27_RS19740 (WP_092655154.1, 439 aa)
  uroporphyrinogen III + 2 S-adenosyl-L-methionine = precorrin-2 + 2 S-adenosyl-L-homocysteine + H(+)
- CobL, Precorrin-6B methylase 2 (COG2242; EC 2.1.1.132): BLU27_RS20890 (WP_092655348.1, 182 aa)
  precorrin-6B + 2 S-adenosyl-L-methionine = precorrin-8X + 2 S-adenosyl-L-homocysteine + CO2 + 3 H(+)
- PduO, Cob(II)alamin adenosyltransferase (COG2096; EC 2.5.1.17): BLU27_RS27105 (WP_092656454.1, 198 aa)
  (1) 2 cob(II)alamin + reduced [electron-transfer flavoprotein] + 2 ATP = 2 adenosylcob(III)alamin + 2 triphosphate + oxidized [electron-transfer flavoprotein] + 3 H(+). (2) 2 cob(II)yrinate a,c diamide + reduced [electron-transfer flavoprotein] + 2 ATP = 2 adenosylcob(III)yrinate a,c-diamide + 2 triphosphate + oxidized [electron-transfer flavoprotein] + 3 H(+)
- CobQ, Cobyric acid synthase (COG1492; EC 6.3.5.10): BLU27_RS19035 (WP_197681941.1, 502 aa)
  adenosylcob(III)yrinate a,c-diamide + 4 L-glutamine + 4 ATP + 4 H2O = adenosylcob(III)yrate + 4 L-glutamate + 4 ADP + 4 phosphate + 4 H(+)
- CobU, Adenosyl cobinamide kinase/adenosyl cobinamide phosphate guanylyltransferase (COG2087; EC 2.7.7.62;EC 2.7.1.156): BLU27_RS29890 (WP_241827945.1, 580 aa)
  adenosylcob(III)inamide phosphate + GTP + H(+) = adenosylcob(III)inamide-GDP + diphosphate; (1) adenosylcob(III)inamide + GTP = adenosylcob(III)inamide phosphate + GDP + H(+). (2) adenosylcob(III)inamide + ATP = adenosylcob(III)inamide phosphate + ADP + H(+)
- CobS, Cobalamin synthase CobS (adenosylcobinamide-GDP ribazoletransferase) (COG0368; EC 2.7.8.26): BLU27_RS13120 (WP_092653680.1, 277 aa)
  (1) alpha-ribazole + adenosylcob(III)inamide-GDP = adenosylcob(III)alamin + GMP + H(+). (2) alpha-ribazole 5'-phosphate + adenosylcob(III)inamide-GDP = adenosylcob(III)alamin 5'-phosphate + GMP + H(+)
- SirB, Sirohydrochlorin ferrochelatase (COG2138; EC 4.99.1.3): BLU27_RS19735 (WP_197681498.1, 253 aa)
  (1) Co-sirohydrochlorin + 2 H(+) = sirohydrochlorin + Co(2+). (2) Co-precorrin-2 + 3 H(+) = precorrin-2 + Co(2+)
- CobT, NaMN:DMB phosphoribosyltransferase (COG2038; EC 2.4.2.21): BLU27_RS29890 (WP_241827945.1, 580 aa)
  5,6-dimethylbenzimidazole + nicotinate beta-D-ribonucleotide = alpha-ribazole 5'-phosphate + nicotinate + H(+)
Not found in this genome: CobF (COG2243), CobJ (COG1010), CobM (COG2875), CobK (COG2099), CobL (COG2241), CobH (COG2082), CobB (COG1797), CobN (COG1429), CobT2 (COG4547), BtuR (COG2109), CbiB (COG1270), CobY (COG2266), CbiK (COG4822), CbiG (COG2073), CbiD (COG1903), CbiZ (COG1865)
